Fam162a
Organism: Rattus norvegicus (translated from human by orthology)
Evidence: text mining, prediction, high-throughput screens or automatic expansion of pathway diagrams; not curated as such by hand
Identifier: Q4QQV3
Protein name: Protein FAM162A

Text-mined or predicted regulation:
Transcription factors without a cited paper, each regulates transcription of Fam162a: A0A8I5ZMQ8 [ENCODE-proximal, PAZAR, DoRothEA confidence D]; A6IHU9, Epas1, Fos, Foxa1, Foxp1, Gata3, Hnf4a, Tp53 [PAZAR, DoRothEA confidence D]; Ep300 [ENCODE-distal]